Organism: Asaia bogorensis NBRC 16594, genome GCF_001547995.1 (Alphaproteobacteria); 7 of 10 orthologous groups of one pathway present.

- ThrA, Homoserine dehydrogenase (COG0460; EC 1.1.1.3): Asbog_RS00615 (WP_062163716.1, 437 aa)
- MetC, Cystathionine gamma-synthase (COG0626; EC 2.5.1.48): Asbog_RS05560 (WP_062164376.1, 407 aa), Asbog_RS09710 (WP_062164991.1, 395 aa)
- MET2, Homoserine O-acetyltransferase (COG2021; EC 2.3.1.31): Asbog_RS06330 (WP_062165749.1, 396 aa)
- MetE, Methionine synthase II (cobalamin-independent) (COG0620; EC 2.1.1.14): Asbog_RS00570 (WP_062163709.1, 343 aa)
- MetH1, Methionine synthase I (cobalamin-dependent), methyltransferase domain (COG0646; EC 2.1.1.13): Asbog_RS03055 (WP_062164049.1, 1167 aa)
- MetH2, Methionine synthase I, cobalamin-binding domain (COG1410; EC 2.1.1.13): Asbog_RS03055 (WP_062164049.1, 1167 aa)
- MetK, S-adenosylmethionine synthetase (COG0192; EC 2.5.1.6): Asbog_RS13990 (WP_062165570.1, 395 aa)
Not found in this genome: MetA (COG1897), MET17 (COG2873), MetK2 (COG1812)

Pathway or system: Methionine biosynthesis.
